L-alanine degradation via transaminase pathway in Aureobasidium namibiae CBS 147.97

Class: Amino-acid degradation. Proteins placed by automatic annotation (unreviewed entries).

Other members. Genes: M436DRAFT_44198 (A0A074WMD0)
